Cell cycle organisation > mitosis and meiosis > meiotic recombination > meiotic crossover > class I interference-sensitive crossover pathway > transverse filament protein of synaptonemal complex (ZYP1/ZIP1)
Dioscorea dumetorum, MapMan bin assignment (PLAZA 5.0)

Identifier: 13.3.5.5.1.3
Parent bin: Cell cycle organisation > mitosis and meiosis > meiotic recombination > meiotic crossover > class I interference-sensitive crossover pathway

Genes assigned to this bin (1):
- DDU274G0655
